Organism: Anthoceros agrestis
Source: MapMan bin assignment (PLAZA 5.0)

Genes assigned to this bin (1):
- AagrBONN_evm.TU.Sc2ySwM_344.1928

MapMan bin: Solute transport > carrier-mediated transport > MFS superfamily > N-acetylglucosamine transporter (NGT)
Identifier: 24.2.2.11
Parent bin: Solute transport > carrier-mediated transport > MFS superfamily
